A KEGG organism pathway
Organism: Malaciobacter halophilus (Prokaryotes > Bacteria > Campylobacterota > Malaciobacter)
Projected from a reference pathway through KEGG orthologs, so not all of it need apply to this organism.

[Reaction sequence 1]
1. Pyruvate + Thiamin diphosphate => 2-(alpha-Hydroxyethyl)thiamine diphosphate. Pyruvate + Thiamin diphosphate <=> 2-(alpha-Hydroxyethyl)thiamine diphosphate + CO2 (R00014, EC 1.2.4.1). Catalysed by pyruvate dehydrogenase E1 component: aceE (AHALO_1735).
2. 2-(alpha-Hydroxyethyl)thiamine diphosphate + Enzyme N6-(lipoyl)lysine <=> [Dihydrolipoyllysine-residue acetyltransferase] S-acetyldihydrolipoyllysine + Thiamin diphosphate (R03270, EC 1.2.4.1). Catalysed by pyruvate dehydrogenase E1 component: aceE.
3. [Dihydrolipoyllysine-residue acetyltransferase] S-acetyldihydrolipoyllysine => Acetyl-CoA + Enzyme N6-(dihydrolipoyl)lysine. Acetyl-CoA + Enzyme N6-(dihydrolipoyl)lysine <=> CoA + [Dihydrolipoyllysine-residue acetyltransferase] S-acetyldihydrolipoyllysine (R02569, EC 2.3.1.12). Catalysed by pyruvate dehydrogenase E2 component (dihydrolipoyllysine-residue acetyltransferase): aceF (AHALO_1734).
- Alternative to steps 1-3: Pyruvate => Acetyl-CoA. Pyruvate + CoA + NAD+ <=> Acetyl-CoA + CO2 + NADH + H+ (R00209, EC 1.2.1.104). Catalysed by pyruvate dehydrogenase E1 component: aceE; dihydrolipoyl dehydrogenase: lpdA (AHALO_1733); pyruvate dehydrogenase E2 component (dihydrolipoyllysine-residue acetyltransferase): aceF. Alternatively: 2 Reduced ferredoxin + Acetyl-CoA + CO2 + 2 H+ <=> 2 Oxidized ferredoxin + Pyruvate + CoA (R01196, EC 1.2.7.1). Catalysed by pyruvate-ferredoxin/flavodoxin oxidoreductase: por (AHALO_0171). Alternatively: Pyruvate + CoA + Oxidized flavodoxin <=> Acetyl-CoA + CO2 + Reduced flavodoxin (R10866, EC 1.2.8.1). Catalysed by pyruvate-ferredoxin/flavodoxin oxidoreductase: por.
4. Enzyme N6-(dihydrolipoyl)lysine <=> Enzyme N6-(lipoyl)lysine. Enzyme N6-(dihydrolipoyl)lysine + NAD+ <=> Enzyme N6-(lipoyl)lysine + NADH + H+ (R07618, EC 1.8.1.4). Catalysed by dihydrolipoyl dehydrogenase: lpdA.

[Reaction sequence 2 (genes listed for only part of it)]
1. Octanoyl-[acp] => [Lipoyl-carrier protein E2]-N6-octanoyl-L-lysine. Reaction R12427. No gene is listed for this step.
2. [Lipoyl-carrier protein E2]-N6-octanoyl-L-lysine => Enzyme N6-(dihydrolipoyl)lysine. [Lipoyl-carrier protein E2]-N6-octanoyl-L-lysine + [Fe-S] cluster scaffold protein carrying a [4Fe-4S]2+ cluster + 2 S-Adenosyl-L-methionine + 2 Reduced [2Fe-2S] ferredoxin + 8 H+ <=> Enzyme N6-(dihydrolipoyl)lysine + [Fe-S] cluster scaffold protein + 2 Hydrogen sulfide + 4 Fe2+ + 2 L-Methionine + 2 5'-Deoxyadenosine + 2 Oxidized [2Fe-2S] ferredoxin (R12423, EC 2.8.1.8). Catalysed by lipoyl synthase: lipA (AHALO_1737).
3. From the substrate of step 1: Octanoyl-[acp] => [Glycine cleavage system H]-N6-octanoyl-L-lysine. Octanoyl-[acp] + Glycine cleavage system H <=> [Glycine cleavage system H]-N6-octanoyl-L-lysine + Acyl-carrier protein (R12428, EC 2.3.1.181). Catalysed by lipoyl(octanoyl) transferase: lplA (AHALO_1736).
4. [Glycine cleavage system H]-N6-octanoyl-L-lysine => Dihydrolipoylprotein. [Glycine cleavage system H]-N6-octanoyl-L-lysine + [Fe-S] cluster scaffold protein carrying a [4Fe-4S]2+ cluster + 2 S-Adenosyl-L-methionine + 2 Reduced [2Fe-2S] ferredoxin + 8 H+ <=> Dihydrolipoylprotein + [Fe-S] cluster scaffold protein + 2 Hydrogen sulfide + 4 Fe2+ + 2 L-Methionine + 2 5'-Deoxyadenosine + 2 Oxidized [2Fe-2S] ferredoxin (R12424, EC 2.8.1.8). Catalysed by lipoyl synthase: lipA.

[Further reactions]
- Dihydrolipoylprotein <=> Lipoylprotein. Dihydrolipoylprotein + NAD+ <=> Lipoylprotein + NADH + H+ (R03815, EC 1.8.1.4). Catalysed by dihydrolipoyl dehydrogenase: lpdA.

The pathway described above: Lipoic acid metabolism - Malaciobacter halophilus
KEGG pathway ahs00785
Class: Metabolism > Metabolism of cofactors and vitamins

[Modules complete in this genome]
- Pyruvate oxidation, pyruvate => acetyl-CoA (M00307)
